# Glycine, serine and threonine metabolism - Parvicella tangerina
KEGG pathway ptan00260
Organism: Parvicella tangerina (Prokaryotes > Bacteria > Bacteroidota > Parvicella)
Derived from the reference map by orthology, which does not show that the pathway is active here.
Only part of this genome's gene assignments is listed here.
Class: Metabolism > Amino acid metabolism

Glycine cleavage system (module M00621, complete in this genome):
Step 1: Glycine + Lipoylprotein <=> [Protein]-S8-aminomethyldihydrolipoyllysine + CO2 (R03425, EC 1.4.4.2). Catalysed by glycine cleavage system P protein (glycine dehydrogenase): gcvP (CRYO30217_02380).
Step 2: [Protein]-S8-aminomethyldihydrolipoyllysine + Tetrahydrofolate <=> Dihydrolipoylprotein + 5,10-Methylenetetrahydrofolate + Ammonia (R04125, EC 2.1.2.10). Catalysed by glycine cleavage system T protein (aminomethyltransferase): gcvT (CRYO30217_01686).
Step 3: Dihydrolipoylprotein => Lipoylprotein. Dihydrolipoylprotein + NAD+ <=> Lipoylprotein + NADH + H+ (R03815, EC 1.8.1.4). Catalysed by dihydrolipoyl dehydrogenase: lpd_1 (CRYO30217_02253), lpd_2 (CRYO30217_03013).
Step 4: From the substrate of step 2: Glycine + Tetrahydrofolate => Ammonia + 5,10-Methylenetetrahydrofolate. Glycine + Tetrahydrofolate + NAD+ <=> 5,10-Methylenetetrahydrofolate + Ammonia + CO2 + NADH + H+ (R01221, EC 1.4.1.27). Catalysed by glycine cleavage system P protein (glycine dehydrogenase): gcvP; dihydrolipoyl dehydrogenase: lpd_1, lpd_2; glycine cleavage system T protein (aminomethyltransferase): gcvT; glycine cleavage system H protein: gcvH (CRYO30217_03043).

Serine biosynthesis, glycerate-3P => serine (module M00020, partly present):
Step 1: 3-Phospho-D-glycerate <=> 3-Phosphonooxypyruvate. 3-Phospho-D-glycerate + NAD+ <=> 3-Phosphonooxypyruvate + NADH + H+ (R01513, EC 1.1.1.95). Catalysed by D-3-phosphoglycerate dehydrogenase / 2-oxoglutarate reductase: CRYO30217_00210, CRYO30217_02269.
Step 2: 3-Phosphonooxypyruvate <=> O-Phospho-L-serine. O-Phospho-L-serine + 2-Oxoglutarate <=> 3-Phosphonooxypyruvate + L-Glutamate (R04173, EC 2.6.1.52). Catalysed by phosphoserine aminotransferase: serC (CRYO30217_02268).
Step 3: O-Phospho-L-serine => L-Serine. Reaction R00582.

Further reactions:
* L-Aspartate => 4-Phospho-L-aspartate. ATP + L-Aspartate <=> ADP + 4-Phospho-L-aspartate (R00480, EC 2.7.2.4). Catalysed by aspartate kinase: lysC_1 (CRYO30217_00051), lysC_2 (CRYO30217_00673).
* 4-Phospho-L-aspartate => L-Aspartate 4-semialdehyde. L-Aspartate 4-semialdehyde + Orthophosphate + NADP+ <=> 4-Phospho-L-aspartate + NADPH + H+ (R02291, EC 1.2.1.11). Catalysed by aspartate-semialdehyde dehydrogenase: asd2 (CRYO30217_03310).
* Glycine <=> L-Serine. 5,10-Methylenetetrahydrofolate + Glycine + H2O <=> Tetrahydrofolate + L-Serine (R00945, EC 2.1.2.1). Catalysed by glycine hydroxymethyltransferase: glyA (CRYO30217_01013).
* L-Serine => Pyruvate. L-Serine <=> Pyruvate + Ammonia (R00220, EC 4.3.1.19). Catalysed by threonine dehydratase: ilvA (CRYO30217_00368).
* L-Serine + L-Homocysteine => L-Cystathionine. L-Serine + L-Homocysteine <=> L-Cystathionine + H2O (R01290, EC 4.2.1.22). Catalysed by cystathionine beta-synthase: cbs (CRYO30217_01736).
* L-Threonine <=> Glycine. L-Threonine <=> Glycine + Acetaldehyde (R00751, EC 4.1.2.48). Catalysed by threonine aldolase: ltaA (CRYO30217_00055).
* Glycine <=> L-2-Amino-3-oxobutanoic acid. Acetyl-CoA + Glycine <=> CoA + L-2-Amino-3-oxobutanoic acid (R00371, EC 2.3.1.29). Catalysed by glycine C-acetyltransferase: CRYO30217_01558, kbl (CRYO30217_03380).
* Glycine <=> L-Allothreonine. L-Allothreonine <=> Glycine + Acetaldehyde (R06171, EC 4.1.2.48). Catalysed by threonine aldolase: ltaA.
* L-Threonine => 2-Oxobutanoate. L-Threonine <=> 2-Oxobutanoate + Ammonia (R00996, EC 4.3.1.19). Catalysed by threonine dehydratase: ilvA.
* L-Serine => L-Cysteine. L-Serine + Hydrogen sulfide <=> L-Cysteine + H2O (R00891, EC 4.2.1.22). Catalysed by cystathionine beta-synthase: cbs.
* L-Serine => L-Tryptophan. L-Serine + Indoleglycerol phosphate <=> L-Tryptophan + D-Glyceraldehyde 3-phosphate + H2O (R02722, EC 4.2.1.20). Catalysed by tryptophan synthase alpha chain: trpA (CRYO30217_02331); tryptophan synthase beta chain: trpB (CRYO30217_02330).
* 2-Phospho-D-glycerate <=> 3-Phospho-D-glycerate (R01518, EC 5.4.2.12). Catalysed by 2,3-bisphosphoglycerate-independent phosphoglycerate mutase: gpmI (CRYO30217_03506).

Modules complete in this genome:
* Glycine cleavage system (M00621)
